Amino acid metabolism > biosynthesis > pyruvate family > pyruvate-derived amino acids > leucine > 2-isopropylmalate synthase
Eragrostis curvula, MapMan bin assignment (PLAZA 5.0)

Identifier: 4.1.3.2.5.1
Parent bin: Amino acid metabolism > biosynthesis > pyruvate family > pyruvate-derived amino acids > leucine

Genes assigned to this bin (3):
- EJB05_02198
- EJB05_29628
- EJB05_55026
